# Valine, leucine and isoleucine biosynthesis - Paenibacillus graminis
KEGG pathway pgm00290
Organism: Paenibacillus graminis (Prokaryotes > Bacteria > Bacilli > Paenibacillus)
Derived from the reference map by orthology, which does not show that the pathway is active here.
Class: Metabolism > Amino acid metabolism

Valine/isoleucine biosynthesis, pyruvate => valine / 2-oxobutanoate => isoleucine (module M00019, complete in this genome):
1) Pyruvate => (S)-2-Acetolactate. (S)-2-Acetolactate + CO2 <=> 2 Pyruvate (R00226, EC 2.2.1.6). Catalysed by acetolactate synthase I/II/III large subunit: PGRAT_07490, PGRAT_16380, PGRAT_21055, PGRAT_24905; acetolactate synthase I/III small subunit: PGRAT_07495.
2) (S)-2-Acetolactate <=> 3-Hydroxy-3-methyl-2-oxobutanoic acid (R05071, EC 1.1.1.86). Catalysed by ketol-acid reductoisomerase: PGRAT_07500.
3) 3-Hydroxy-3-methyl-2-oxobutanoic acid <=> (R)-2,3-Dihydroxy-3-methylbutanoate. (R)-2,3-Dihydroxy-3-methylbutanoate + NADP+ <=> 3-Hydroxy-3-methyl-2-oxobutanoic acid + NADPH + H+ (R04440, EC 1.1.1.86). Catalysed by ketol-acid reductoisomerase: PGRAT_07500.
* Alternative to steps 2-3: (S)-2-Acetolactate => (R)-2,3-Dihydroxy-3-methylbutanoate. (R)-2,3-Dihydroxy-3-methylbutanoate + NADP+ <=> (S)-2-Acetolactate + NADPH + H+ (R04439, EC 1.1.1.86). Catalysed by ketol-acid reductoisomerase: PGRAT_07500.
4) (R)-2,3-Dihydroxy-3-methylbutanoate => 3-Methyl-2-oxobutanoic acid. (R)-2,3-Dihydroxy-3-methylbutanoate <=> 3-Methyl-2-oxobutanoic acid + H2O (R04441, EC 4.2.1.9). Catalysed by dihydroxy-acid dehydratase: PGRAT_09510.
5) 3-Methyl-2-oxobutanoic acid => L-Valine. L-Valine + 2-Oxoglutarate <=> 3-Methyl-2-oxobutanoic acid + L-Glutamate (R01214, EC 2.6.1.42). Catalysed by branched-chain amino acid aminotransferase: PGRAT_25640.
6) New starting compound: 2-Oxobutanoate => (S)-2-Aceto-2-hydroxybutanoate. Pyruvate + 2-Oxobutanoate <=> (S)-2-Aceto-2-hydroxybutanoate + CO2 (R08648, EC 2.2.1.6). Catalysed by acetolactate synthase I/II/III large subunit: PGRAT_07490, PGRAT_16380, PGRAT_21055, PGRAT_24905; acetolactate synthase I/III small subunit: PGRAT_07495.
7) (S)-2-Aceto-2-hydroxybutanoate <=> (R)-3-Hydroxy-3-methyl-2-oxopentanoate (R05069, EC 1.1.1.86). Catalysed by ketol-acid reductoisomerase: PGRAT_07500.
8) (R)-3-Hydroxy-3-methyl-2-oxopentanoate <=> (R)-2,3-Dihydroxy-3-methylpentanoate. (R)-2,3-Dihydroxy-3-methylpentanoate + NADP+ <=> (R)-3-Hydroxy-3-methyl-2-oxopentanoate + NADPH + H+ (R05068, EC 1.1.1.86). Catalysed by ketol-acid reductoisomerase: PGRAT_07500.
9) (R)-2,3-Dihydroxy-3-methylpentanoate => (S)-3-Methyl-2-oxopentanoic acid. (R)-2,3-Dihydroxy-3-methylpentanoate <=> (S)-3-Methyl-2-oxopentanoic acid + H2O (R05070, EC 4.2.1.9). Catalysed by dihydroxy-acid dehydratase: PGRAT_09510.
10) (S)-3-Methyl-2-oxopentanoic acid => L-Isoleucine. L-Isoleucine + 2-Oxoglutarate <=> (S)-3-Methyl-2-oxopentanoic acid + L-Glutamate (R02199, EC 2.6.1.42). Catalysed by branched-chain amino acid aminotransferase: PGRAT_25640.

Leucine biosynthesis, 2-oxoisovalerate => 2-oxoisocaproate (module M00432, complete in this genome):
1) 3-Methyl-2-oxobutanoic acid + Acetyl-CoA => alpha-Isopropylmalate. alpha-Isopropylmalate + CoA <=> Acetyl-CoA + 3-Methyl-2-oxobutanoic acid + H2O (R01213, EC 2.3.3.13). Catalysed by 2-isopropylmalate synthase: PGRAT_05890, PGRAT_07505, PGRAT_12030.
2) alpha-Isopropylmalate <=> (2R,3S)-3-Isopropylmalate. alpha-Isopropylmalate <=> 2-Isopropylmaleate + H2O (R03968, EC 4.2.1.33). Catalysed by 3-isopropylmalate/(R)-2-methylmalate dehydratase large subunit: PGRAT_20585; 3-isopropylmalate/(R)-2-methylmalate dehydratase small subunit: PGRAT_20580. Then: (2R,3S)-3-Isopropylmalate <=> 2-Isopropylmaleate + H2O (R04001, EC 4.2.1.33). Catalysed by 3-isopropylmalate/(R)-2-methylmalate dehydratase large subunit: PGRAT_20585; 3-isopropylmalate/(R)-2-methylmalate dehydratase small subunit: PGRAT_20580.
3) (2R,3S)-3-Isopropylmalate => 4-Methyl-2-oxopentanoate. (2R,3S)-3-Isopropylmalate + NAD+ <=> (2S)-2-Isopropyl-3-oxosuccinate + NADH + H+ (R04426, EC 1.1.1.85). Catalysed by 3-isopropylmalate dehydrogenase: PGRAT_07545. Then: 4-Methyl-2-oxopentanoate + CO2 <=> (2S)-2-Isopropyl-3-oxosuccinate (R01652). Non-enzymatic.

Isoleucine biosynthesis, pyruvate => 2-oxobutanoate (module M00535, partly present):
1) Pyruvate => (R)-2-Methylmalate. Reaction R07399. No gene is listed for this step.
2) (R)-2-Methylmalate => 2-Methylmaleate. (R)-2-Methylmalate <=> 2-Methylmaleate + H2O (R03896, EC 4.2.1.35). Catalysed by 3-isopropylmalate/(R)-2-methylmalate dehydratase large subunit: PGRAT_20585; 3-isopropylmalate/(R)-2-methylmalate dehydratase small subunit: PGRAT_20580.
3) 2-Methylmaleate => D-erythro-3-Methylmalate. 2-Methylmaleate + H2O <=> D-erythro-3-Methylmalate (R03898, EC 4.2.1.35). Catalysed by 3-isopropylmalate/(R)-2-methylmalate dehydratase large subunit: PGRAT_20585; 3-isopropylmalate/(R)-2-methylmalate dehydratase small subunit: PGRAT_20580.
4) D-erythro-3-Methylmalate => 2-Oxobutanoate. 2-Oxobutanoate + CO2 + NADH + H+ <=> D-erythro-3-Methylmalate + NAD+ (R00994, EC 1.1.1.85). Catalysed by 3-isopropylmalate dehydrogenase: PGRAT_07545.

Further reactions:
* L-Threonine => 2-Oxobutanoate. L-Threonine <=> 2-Oxobutanoate + Ammonia (R00996, EC 4.3.1.19). Catalysed by threonine dehydratase: PGRAT_03840.
* 3-Methyl-2-oxobutanoic acid <=> L-Valine. L-Valine + Pyruvate <=> 3-Methyl-2-oxobutanoic acid + L-Alanine (R01215, EC 2.6.1.66). Catalysed by valine--pyruvate aminotransferase: PGRAT_11430.
* 3-Methyl-2-oxobutanoic acid => L-Valine. L-Valine + H2O + NAD+ <=> 3-Methyl-2-oxobutanoic acid + Ammonia + NADH + H+ (R01434, EC 1.4.1.9). Catalysed by leucine dehydrogenase: PGRAT_05475.
* (S)-3-Methyl-2-oxopentanoic acid => L-Isoleucine. L-Isoleucine + NAD+ + H2O <=> (S)-3-Methyl-2-oxopentanoic acid + Ammonia + NADH + H+ (R02196, EC 1.4.1.9). Catalysed by leucine dehydrogenase: PGRAT_05475.
* L-Leucine <=> 4-Methyl-2-oxopentanoate. L-Leucine + H2O + NAD+ <=> 4-Methyl-2-oxopentanoate + Ammonia + NADH + H+ (R01088, EC 1.4.1.9). Catalysed by leucine dehydrogenase: PGRAT_05475.
* L-Leucine <=> 4-Methyl-2-oxopentanoate. L-Leucine + 2-Oxoglutarate <=> 4-Methyl-2-oxopentanoate + L-Glutamate (R01090, EC 2.6.1.42). Catalysed by branched-chain amino acid aminotransferase: PGRAT_25640.

Modules complete in this genome:
* Valine/isoleucine biosynthesis, pyruvate => valine / 2-oxobutanoate => isoleucine (M00019)
* Isoleucine biosynthesis, threonine => 2-oxobutanoate => isoleucine (M00570)
* Leucine biosynthesis, 2-oxoisovalerate => 2-oxoisocaproate (M00432)
